# Acylcarnitine 2,4-dimethylhexanedioylcarnitine (SMP0123841, PW125297)

Organism: Homo sapiens
Category: Metabolite Pathway / Metabolic

## Description
2,4-dimethylhexanedioylcarnitine is an acylcarnitine. The general role of acylcarnitines is to transport acyl-groups, organic acids and fatty acids, from the cytoplasm into the mitochondria so that they can be broken down to produce energy. As part of this process, 2,4-dimethylhexanedioic acid is first transported into the cell via the long-chain fatty acid transport protein 1 (FATP1). Once inside the cell it undergoes a reaction to form an acyl-CoA derivative called 2,4-dimethylhexanedioyl-CoA. This reaction is facilitated by the long-chain fatty-acid CoA ligase 1 protein, which adds a CoA moiety to appropriate acyl groups. Many acyl-CoA groups will then further react with other zwitterionic compounds such as carnitine (to form acylcarnitines) and amino acids (to form acyl amides). The carnitine needed to form acylcarnitines inside the cell is transported into the cell by the organic cation/carnitine transporter 2. In forming an acylcarnitine derivative, 2,4-dimethylhexanedioyl-CoA reacts with L-carnitine to form 2,4-dimethylhexanedioylcarnitine. This reaction is catalyzed by carnitine O-palmitoyltransferase. This enzyme resides in the mitochondrial outer membrane. While this reaction takes place, the 2,4-dimethylhexanedioylcarnitine is moved into the mitochondrial intermembrane space. Following the reaction, the newly synthesized acylcarnitine is transported into the mitochondrial matrix by a mitochondrial carnitine/acylcarnitine carrier protein found in the mitochondrial inner membrane. Once in the matrix, 2,4-dimethylhexanedioylcarnitine can react with the carnitine O-palmitoyltransferase 2 enzyme found in the mitochondrial inner membrane to once again form 2,4-dimethylhexanedioyl-CoA and L-carnitine. 2,4-dimethylhexanedioyl-CoA then enters into the mitochondrial beta-oxidation pathway to form aceytl-CoA. Acetyl-CoA can go on to enter the TCA cycle, or it can react with L-carnitine to form L-acetylcarnitine in a reaction catalyzed by Carnitine O-acetyltransferase. This reaction can occur in both directions, and L-acetylcarnitine and CoA can react to form acetyl-CoA and L-carnitine in certain circumstances. Finally, acetyl-CoA in the cytosol can be catalyzed by acetyl-CoA carboxylase 1 to form malonyl-CoA, which inhibits the action of carnitine O-palmitoyltransferase 1, thereby preventing 2,4-dimethylhexanedioylcarnitine from forming and thereby preventing it from being transported into the mitochondria.

## Reactions among these elements
1. Malonyl-CoA => Acetyl-CoA + Carbon dioxide; enzyme: Malonyl-CoA decarboxylase, mitochondrial (MLYCD)
2. Acetyl-CoA + L-Carnitine <=> L-Acetylcarnitine + Coenzyme A; enzyme: Carnitine O-acetyltransferase (CRAT)
3. L-Acetylcarnitine + L-Carnitine => Acetyl-CoA + Coenzyme A; enzyme: Carnitine O-acetyltransferase (CRAT)
4. Acetyl-CoA => Malonyl-CoA; enzyme: Acetyl-CoA carboxylase 1 (ACACA)

## Proteins
Carnitine O-palmitoyltransferase 1, liver isoform (CPT1A, P50416); Long-chain fatty acid transport protein 1 (SLC27A1, Q6PCB7); Mitochondrial carnitine/acylcarnitine carrier protein (SLC25A20, O43772); Long-chain-fatty-acid--CoA ligase 1 (ACSL1, P33121); Acetyl-CoA carboxylase 1 (ACACA, Q13085); Malonyl-CoA decarboxylase, mitochondrial (MLYCD, O95822); Carnitine O-palmitoyltransferase 2, mitochondrial (CPT2, P23786); Carnitine O-acetyltransferase (CRAT, P43155); Transporter

## Genes in the diagram
SLC22A5

## Compounds and other labels in the diagram
Acetyl-CoA; Adenosine monophosphate; Adenosine triphosphate; Biotin; Carbon dioxide; Coenzyme A; Fatty Acids; L-Acetylcarnitine; L-Carnitine; Magnesium; Malonyl-CoA; Manganese; Pyrophosphate

## References
PMID 1607358, PMID 8584017, PMID 14702039, PMID 12189492, PMID 7892212